Organism: Cenchrus purpureus
Source: MapMan bin assignment (PLAZA 5.0)

Genes assigned to this bin (8):
GWHGAORA001263, GWHGAORA001273, GWHGAORA021852, GWHGAORA024748, GWHGAORA030879, GWHGAORA045489, GWHGAORA060155, GWHGAORA062628

MapMan bin: Cell wall organisation > cutin and suberin > cuticular lipid formation > fatty acyl omega-hydroxylase (CYP86A)
Identifier: 21.9.1.1
Parent bin: Cell wall organisation > cutin and suberin > cuticular lipid formation
